Pathway: Hormone signaling - Falco peregrinus (peregrine falcon)
KEGG pathway fpg04081
Organism: Falco peregrinus (peregrine falcon) (Eukaryotes > Animals > Birds > Falconiformes)
Derived from the reference map by orthology, which does not show that the pathway is active here.
Class: Environmental Information Processing > Signaling molecules and interaction

Interactions and regulation (reference wiring, genes placed by orthology)
  TRH activates TRHR/101915737 [TRHR].
  TRHR/101915737 [TRHR] activates GNAQ group (GNAQ, GNA11, GNA14, GNB1, GNB3, GNB4, GNB5, GNG2, GNG4, GNG5, GNG7, GNG10, GNG11, GNG12, GNG13, GNGT2).
  GNAQ group activates PLCB2.

Genes
  TRH (101918814): thyrotropin releasing hormone [K05253]
  101915737: thyrotropin-releasing hormone receptor-like [K04282]
  TRHR (101917020): thyrotropin releasing hormone receptor [K04282]
  GNAQ (101912464): guanine nucleotide-binding protein G(q) subunit alpha [K04634]
  GNA11 (101923890): G protein subunit alpha 11 [K04635]
  GNA14 (101917764): guanine nucleotide-binding protein subunit alpha-14 [K04636]
  GNB1 (101924451): G protein subunit beta 1 [K04536]
  GNB3 (101913486): G protein subunit beta 3 [K07825]
  GNB4 (101911968): G protein subunit beta 4 [K04538]
  GNB5 (101919047): G protein subunit beta 5 [K04539]
  GNG2 (101922152): G protein subunit gamma 2 [K07826]
  GNG4 (101910999): G protein subunit gamma 4 [K04541]
  GNG5 (101918290): G protein subunit gamma 5 [K04542]
  GNG7 (101916450): G protein subunit gamma 7 [K04543]
  GNG10 (101921860): guanine nucleotide-binding protein G(I)/G(S)/G(O) subunit gamma-10 [K04545]
  GNG11 (101921479): guanine nucleotide-binding protein G(I)/G(S)/G(O) subunit gamma-11 [K04546]
  GNG12 (101918590): G protein subunit gamma 12 [K04347]
  GNG13 (101918487): G protein subunit gamma 13 [K04547]
  GNGT2 (101915154): G protein subunit gamma transducin 2 [K04549]
  PLCB2 (101912415): phospholipase [K05858; EC 3.1.4.11]
